A KEGG organism pathway
Organism: Peptoniphilus harei (Prokaryotes > Bacteria > other Bacillota > Peptoniphilus)
Genes are placed on KEGG's reference pathway by orthology. The organism may not use every step.

Reaction sequence 1
1. L-Aspartate => Iminoaspartate. L-Aspartate + Oxygen <=> Iminoaspartate + Hydrogen peroxide (R00481, EC 1.4.3.16). Catalysed by L-aspartate oxidase: nadB (NCTC13077_01352).
2. Iminoaspartate => Quinolinate. Quinolinate + 2 H2O + Orthophosphate <=> Iminoaspartate + Glycerone phosphate (R04292, EC 2.5.1.72). Catalysed by quinolinate synthase: nadA (NCTC13077_01353).
3. Quinolinate => Nicotinate D-ribonucleotide. Nicotinate D-ribonucleotide + Diphosphate + CO2 <=> Quinolinate + 5-Phospho-alpha-D-ribose 1-diphosphate (R03348, EC 2.4.2.19). Catalysed by nicotinate-nucleotide pyrophosphorylase (carboxylating): nadC (NCTC13077_01351).
4. Nicotinate D-ribonucleotide <=> Deamino-NAD+. ATP + Nicotinate D-ribonucleotide <=> Diphosphate + Deamino-NAD+ (R03005, EC 2.7.7.18). Catalysed by nicotinate-nucleotide adenylyltransferase: nadD (NCTC13077_01125).
5. Deamino-NAD+ => NAD+. ATP + Deamino-NAD+ + Ammonia <=> AMP + Diphosphate + NAD+ (R00189, EC 6.3.1.5). Catalysed by NAD+ synthase: nadE (NCTC13077_01183).

Further reactions
Nicotinate D-ribonucleotide <=> Nicotinate. Nicotinate D-ribonucleotide + Diphosphate + ADP + Orthophosphate <=> Nicotinate + 5-Phospho-alpha-D-ribose 1-diphosphate + ATP + H2O + H+ (R01724, EC 6.3.4.21). Catalysed by nicotinate phosphoribosyltransferase: NCTC13077_01444.
Nicotinate D-ribonucleotide => Nicotinate D-ribonucleoside. Nicotinate D-ribonucleotide + H2O <=> Nicotinate D-ribonucleoside + Orthophosphate (R03346, EC 3.1.3.5). Catalysed by 5'/3'-nucleotidase: surE (NCTC13077_01612).
Nicotinate D-ribonucleoside <=> Nicotinate. Nicotinate D-ribonucleoside + Orthophosphate <=> Nicotinate + alpha-D-Ribose 1-phosphate + H+ (R02295, EC 2.4.2.1). Catalysed by purine-nucleoside phosphorylase: punA (NCTC13077_00613).
Nicotinamide => Nicotinate. Nicotinamide + H2O <=> Nicotinate + Ammonia (R01268, EC 3.5.1.19). Catalysed by nicotinamidase/pyrazinamidase: NCTC13077_00547.
Nicotinamide D-ribonucleotide <=> NAD+. ATP + Nicotinamide D-ribonucleotide <=> Diphosphate + NAD+ (R00137, EC 2.7.7.18). Catalysed by nicotinate-nucleotide adenylyltransferase: nadD.
NAD+ => NADP+. ATP + NAD+ <=> ADP + NADP+ (R00104, EC 2.7.1.23). Catalysed by NAD+ kinase: ppnK (NCTC13077_00244).
NAD+ => Nicotinamide. NAD+ + Histone N6-acetyl-L-lysine + H2O <=> Nicotinamide + Histone-L-lysine + O-Acetyl-ADP-ribose + H+ (R10633, EC 2.3.1.286). Catalysed by NAD-dependent protein deacetylase/lipoamidase: cobB (NCTC13077_01337).
NAD+ => Nicotinamide. NAD+ + Protein N6-acetyl-L-lysine + H2O <=> Nicotinamide + Protein lysine + O-Acetyl-ADP-ribose + H+ (R10634, EC 2.3.1.286). Catalysed by NAD-dependent protein deacetylase/lipoamidase: cobB.
Nicotinamide D-ribonucleotide => Nicotinamide-beta-riboside. Nicotinamide D-ribonucleotide + H2O <=> Nicotinamide-beta-riboside + Orthophosphate (R02323, EC 3.1.3.5). Catalysed by 5'/3'-nucleotidase: surE.
Nicotinamide-beta-riboside <=> Nicotinamide. Nicotinamide-beta-riboside + Orthophosphate <=> Nicotinamide + alpha-D-Ribose 1-phosphate (R02294, EC 2.4.2.1). Catalysed by purine-nucleoside phosphorylase: punA.

This pathway is Nicotinate and nicotinamide metabolism - Peptoniphilus harei.
KEGG pathway phar00760
Class: Metabolism > Metabolism of cofactors and vitamins

Modules complete in this genome
NAD biosynthesis, aspartate => quinolinate => NAD (M00115)
